Gene expression (Transcription)

Organism: Schizosaccharomyces pombe
Source: Reactome R-SPO-74160; GO: DNA-templated transcription (GO:0006351)

Inferred computationally, by protein orthology, from the curated human pathway; names of forms and residue numbers follow that pathway's proteins.

Contains the pathways:
- Transcription from mitochondrial promoters
- RNA Polymerase II Transcription
- Gene Silencing by RNA
- RNA Polymerase I Transcription
- RNA Polymerase III Transcription
- Epigenetic regulation of gene expression

Members (sub-pathways included) (147): SPAC2G11.14, SPAC6B12.03c, SPAP8A3.10, SPBC119.18, SPBC15C4.03, SPBC28F2.11, SPBC36.10, SPCC550.11, ago1, amk2, ash2, bdp1, bet4, bit61, brf1, bye1, byr1, cbc1, cbc2, cbs2, cdc25, cdk9, ceg1, cka1, ckb2, cmb1, crk1, cyr1, eaf6, elc1, fcp1, its3, kin1, krp1, ksg1, lsc1, lsk1, mcs2, mst1, mst2, mtf1, nhp6, nto1, pch1, pcm1, pgi1, pgr1, pin1, plo1, pmh1, png1, png2, pob3, pom1, pop3, ppk16, ppk25, ppk5, ppk9, ptb1, ptr8, rad15, rad24, rad25, rad3, rpa1, rpa12, rpa2, rpa43, rpa49, rpb1, rpb10, rpb11, rpb2, rpb3, rpb4, rpb5, rpb6, rpb7, rpb8, rpb9, rpc1, rpc10, rpc17, rpc2, rpc25, rpc31, rpc40, rpc53, rpc6, rpc82, rpo41, rrn3, rrn7, sck1, sck2, set1, sfc1, sfc3, sfc4, sfc6, sfc7, sfc9, sin1, skh1, spi1, spt16, spt4, spt5, ssl1, ssp2, ste20, sua7, swd1, swd3, taf10, taf11, taf12, taf13, taf2, taf5, taf6, taf7, taf73, taf9, tbp1, tel1, tfa1, tfa2, tfb1, tfb2, tfb4, tfb5, tfg1, tfg2, tfs1, tfx1, thp1, toa1, toa2, tor2, tpx1, tsc1, tsc2, tsn1, wis1, zwf1